AGORA2 Lactobacillus antri DSM 16041: Aminosugar metabolism
Organism: Lactobacillus antri DSM 16041
13 reactions and 12 genes.
Reactions are grouped by the subsystem they have in other AGORA2 strains.

reaction | equation | compartment | EC | gene rule | PMID
ACNML: N-Acetylneuraminate lyase | N-acetylneuraminate => N-acetyl-D-mannosamine + Pyruvate | cytoplasm | 4.1.3.3 | 525309.3.peg.1896 | -
AMANK: N-Acetyl-D-Mannosamine Kinase | N-acetyl-D-mannosamine + ATP => N-acetyl-D-mannosamine 6-phosphate(2-) + ADP + H+ | cytoplasm | 2.7.1.60 | 525309.3.peg.1895 | -
AMANAPEr: N-acetylmannosamine 6-phosphate epimerase | N-acetyl-D-mannosamine 6-phosphate(2-) <=> N-acetyl-D-glucosamine 6-phosphate(2-) | cytoplasm | 5.1.3.9 | 525309.3.peg.1894 | -
AGDC: N-Acetylglucosamine-6-Phosphate Deacetylase | N-acetyl-D-glucosamine 6-phosphate(2-) + H2O => Acetate + D-Glucosamine 6-phosphate | cytoplasm | 3.5.1.25 | 525309.3.peg.1891 | -
G6PDA: Glucosamine-6-Phosphate Deaminase | D-Glucosamine 6-phosphate + H2O => D-Fructose 6-phosphate + Ammonium | cytoplasm | 3.5.99.6 | 525309.3.peg.1892 | -
GF6PTA: Glutamine-Fructose-6-Phosphate Transaminase | D-Fructose 6-phosphate + L-glutamine => D-Glucosamine 6-phosphate + L-glutamate | cytoplasm | 2.6.1.16 | 525309.3.1109.peg | -
UAG2EMA: UDP-N-acetyl-D-glucosamine 2-epimerase (Hydrolysis) | H2O + UDP-N-acetyl-alpha-D-glucosamine(2-) <=> N-acetyl-D-mannosamine + H+ + UDP | cytoplasm | 3.2.1.183, 5.1.3.14, 5.1.3.7 | 525309.3.peg.1512 | -
UAGDP: UDP-N-Acetylglucosamine Diphosphorylase | N-Acetyl-D-glucosamine 1-phosphate + H+ + UTP => Diphosphate + UDP-N-acetyl-alpha-D-glucosamine(2-) | cytoplasm | 2.7.7.23 | 525309.3.1967_5_4.peg | -
UAG2E: UDP-N-acetylglucosamine 2-epimerase | UDP-N-acetyl-alpha-D-glucosamine(2-) <=> UDP-N-acetyl-D-mannosamine | cytoplasm | 5.1.3.14 | 525309.3.peg.1512 | -
UACMAMAT: beta-1,4-N-acetylmannosaminyltransferase | UDP-N-acetyl-D-mannosamine + Undecaprenyl diphospho N-acetyl-glucosamine <=> N-Acetyl-beta-D-mannosaminyl-1,4-N-acetyl-D- glucosaminyldiphosphoundecaprenol + H+ + UDP | cytoplasm | 2.4.1.187 | - | -
UAG4E: UDP-N-Acetylglucosamine 4-Epimerase | UDP-N-acetyl-alpha-D-glucosamine(2-) <=> UDP-N-acetyl-D-galactosamine(2-) | cytoplasm | 5.1.3.7 | 525309.3.peg.1035 | -
UAGCVT_r: UDP-N-acetylglucosamine 1-carboxyvinyltransferase (EC 2.5.1.7) | Phosphoenolpyruvate + UDP-N-acetyl-alpha-D-glucosamine(2-) <=> phosphate + UDP-N-acetyl-3-O-(1-carboxyvinyl)-D-glucosamine | cytoplasm | 2.5.1.7 | 525309.3.peg.1978 or 525309.3.peg.354 | -
UDPGALM: UDPgalactopyranose mutase | UDP-D-galactose(2-) => UDP-D-galacto-1,4-furanose | cytoplasm | 5.4.99.9 | 525309.3.peg.1536 | -

Genes: 525309.3.peg.1896, 525309.3.peg.1891, 525309.3.peg.1894, 525309.3.peg.1895, 525309.3.peg.1892, 525309.3.1109.peg, 525309.3.peg.1512, 525309.3.peg.1035, 525309.3.peg.1978, 525309.3.peg.354, 525309.3.1967_5_4.peg, 525309.3.peg.1536